Pathway: Peroxisome - yeast - Laccaria bicolor
KEGG pathway lbc04149
Organism: Laccaria bicolor (Eukaryotes > Fungi > Basidiomycetes > Agaricomycetes)
Derived from the reference map by orthology, which does not show that the pathway is active here.
Class: Cellular Processes > Transport and catabolism

Genes
* LACBIDRAFT_312758: hypothetical protein [K10956]
* LACBIDRAFT_318251: hypothetical protein [K09481]
* LACBIDRAFT_170758: hypothetical protein [K07342]
* LACBIDRAFT_227937: hypothetical protein [K01551; EC 7.3.2.7, 7.3.-.-]
* LACBIDRAFT_306992: hypothetical protein [K28906]
* LACBIDRAFT_323978: hypothetical protein [K28907]
* LACBIDRAFT_295794: hypothetical protein [K17279]
* LACBIDRAFT_159851: hypothetical protein [K13335]
* LACBIDRAFT_293534: hypothetical protein [K13336]
* LACBIDRAFT_304499: hypothetical protein [K13336]
* LACBIDRAFT_293286: hypothetical protein [K13337]
* LACBIDRAFT_300395: hypothetical protein [K13337]
* LACBIDRAFT_313746: hypothetical protein [K13342]
* LACBIDRAFT_313783: hypothetical protein [K13342]
* LACBIDRAFT_187545: hypothetical protein [K13341]
* LACBIDRAFT_317272: hypothetical protein [K28910]
* LACBIDRAFT_300717: hypothetical protein [K13343]
* LACBIDRAFT_152667: hypothetical protein [K13344]
* LACBIDRAFT_308711: hypothetical protein [K28901]
* LACBIDRAFT_311945: hypothetical protein [K06664; EC 2.3.2.27, 2.3.2.36]
* LACBIDRAFT_300912: hypothetical protein [K13346; EC 2.3.2.27]
* LACBIDRAFT_182157: hypothetical protein [K13345]
* LACBIDRAFT_296415: hypothetical protein [K13338; EC 3.6.4.-]
* LACBIDRAFT_187325: hypothetical protein [K13352]
* LACBIDRAFT_171571: hypothetical protein [K17969]
* LACBIDRAFT_244551: hypothetical protein [K17065; EC 3.6.5.5]
* LACBIDRAFT_245630: hypothetical protein [K06030; EC 3.6.5.-]
* LACBIDRAFT_245888: hypothetical protein [K17775]
* LACBIDRAFT_189537: hypothetical protein [K01897; EC 6.2.1.3]
* LACBIDRAFT_306199: hypothetical protein [K01897; EC 6.2.1.3]
* LCF (LACBIDRAFT_319094): long-chain-fatty-acid-CoA-ligase [K01897; EC 6.2.1.3]
* LACBIDRAFT_319093: oxidase, peroxisomal [K00232; EC 1.3.3.6]
* MFP-1 (LACBIDRAFT_234865): multifunctional beta-oxidation protein [K14729; EC 4.2.1.-, 1.1.1.-]
* THIK-1 (LACBIDRAFT_185981): 3-ketoacyl-CoA thiolase [K07513; EC 2.3.1.16]
* THIK-2 (LACBIDRAFT_300690): 3-ketoacyl-CoA thiolase [K07513; EC 2.3.1.16]
* THIK-4 (LACBIDRAFT_301021): 3-ketoacyl-CoA thiolase [K07513; EC 2.3.1.16]
* LbCAT (LACBIDRAFT_123238): catalase [K03781; EC 1.11.1.6]
* LACBIDRAFT_305939: hypothetical protein [K13239; EC 5.3.3.8]
* SPS (LACBIDRAFT_251259): 2,4-dienoyl-CoA reductase [K13237; EC 1.3.1.124]
* LACBIDRAFT_188234: hypothetical protein [K00624; EC 2.3.1.7]
* LACBIDRAFT_189447: hypothetical protein [K00624; EC 2.3.1.7]
* LACBIDRAFT_244106: hypothetical protein [K00624; EC 2.3.1.7]
* LACBIDRAFT_317084: hypothetical protein [K00031; EC 1.1.1.42]
* LACBIDRAFT_313285: hypothetical protein [K28998; EC 3.1.1.1]
* LACBIDRAFT_297019: peroxysomal citrate synthase [K01647; EC 2.3.3.1]
* LACBIDRAFT_387122: citrate synthase [K01647; EC 2.3.3.1]
* LACBIDRAFT_185536: NAD-malate dehydrogenase [K00026; EC 1.1.1.37]
* LACBIDRAFT_326114: NAD-malate dehydrogenase [K00026; EC 1.1.1.37]
* LACBIDRAFT_314107: malate synthase [K01638; EC 2.3.3.9]
* LACBIDRAFT_244612: aspartate amino-transferase [K14454; EC 2.6.1.1]
* LACBIDRAFT_184939: hypothetical protein [K01705; EC 4.2.1.36]
* LACBIDRAFT_315847: hypothetical protein [K28999]
* LbGR (LACBIDRAFT_290991): glutathione reductase [K00383; EC 1.8.1.7]
* LACBIDRAFT_179508: hypothetical protein [K29001; EC 1.8.5.1, 2.5.1.18]
* LACBIDRAFT_245746: hypothetical protein [K06944; EC 3.6.5.-]
* LACBIDRAFT_297275: hypothetical protein [K12200]
* LACBIDRAFT_242594: hypothetical protein [K15628; EC 7.6.2.4]
* LACBIDRAFT_190550: hypothetical protein [K13354]
* LACBIDRAFT_246468: hypothetical protein [K13354]
* LACBIDRAFT_179032: hypothetical protein [K22139]
* LACBIDRAFT_184960: ADP/ATP carrier protein [K05863]
* LACBIDRAFT_192393: ADP/ATP carrier protein [K05863]
